One subsystem of EMBL GEMs Endomicrobium proavitum Rsa215, a genome-scale metabolic model of Endomicrobium proavitum Rsa215: 3 reactions and 8 genes.
The model file names no subsystems; reactions are grouped by the subsystem or pathway that their identifiers have in BiGG, VMH, KEGG or MetaCyc, so a group may be only a fragment of its pathway.

1. Glutamine synthetase, EC 6.3.1.2
   ATP + L-Glutamate + Ammonium -> ADP + L-Glutamine + H+ + Phosphate  (cytosol)
   Genes: WP_052570060.1 or WP_052570627.1

2. Glutamate synthase  NADH2, EC 1.4.1.14
   2-Oxoglutarate + L-Glutamine + H+ + NADH -> 2 L-Glutamate + NAD+  (cytosol)
   Genes: WP_052570049.1 and WP_052570051.1 and WP_052570054.1 and WP_052570056.1 and WP_052570058.1

3. Glutamate synthase (NADPH), EC 1.4.1.13
   2-Oxoglutarate + L-Glutamine + H+ + NADPH -> 2 L-Glutamate + NADP+  (cytosol)
   Genes: WP_052569841.1 and WP_052570051.1

Subsystem: Glutamate metabolism